Oxidative phosphorylation in Streptomyces niveus

Class: Energy metabolism. Proteins placed by automatic annotation (unreviewed entries).

Member: cytochrome-c oxidase (EC 7.1.1.9). Genes: BBN63_09450 (A0A1U9QRL1), BBN63_25835 (A0A1U9QYA0)
  4 Fe(II)-[cytochrome c] + O2 + 8 H(+)(in) = 4 Fe(III)-[cytochrome c] + 2 H2O + 4 H(+)(out) [RHEA:11436]
